ADP-L-glycero-beta-D-manno-heptose biosynthesis in Pseudodesulfovibrio cashew

Class: Nucleotide-sugar biosynthesis. Proteins placed by automatic annotation (unreviewed entries).

Sub-pathway: ADP-L-glycero-beta-D-manno-heptose from D-glycero-beta-D-manno-heptose 7-phosphate
Step 4 of 4: ADP-glyceromanno-heptose 6-epimerase (EC 5.1.3.20). Genes: rfaD (GM415_07630, A0A6I6JFP4)
  ADP-D-glycero-beta-D-manno-heptose = ADP-L-glycero-beta-D-manno-heptose [RHEA:17577]
